Organism: Puccinia sorghi. Proteins placed by automatic annotation (unreviewed entries).

Other members. Genes: folE (VP01_1495g4, A0A0L6VJU0)

Pathway: 7,8-dihydroneopterin triphosphate biosynthesis (cofactor biosynthesis) in Puccinia sorghi.
